Glycolate biosynthesis in Thiohalophilus thiocyanatoxydans

Class: Organic acid metabolism. Proteins placed by automatic annotation (unreviewed entries).

Sub-pathway: glycolate from 2-phosphoglycolate
Step 1 of 1: phosphoglycolate phosphatase (EC 3.1.3.18). Genes: EDC23_0624 (A0A4R8IT80)
  2-phosphoglycolate + H2O = glycolate + phosphate [RHEA:14369]
